Inositol phosphate metabolism - Rubrobacter tropicus
KEGG pathway rub00562
Organism: Rubrobacter tropicus (Prokaryotes > Bacteria > Actinomycetota > Rubrobacter)
The steps and any description are KEGG's general ones. This genome's genes are matched to them by orthology.
Class: Metabolism > Carbohydrate metabolism

[Reactions]
- 1D-myo-Inositol 3-phosphate => myo-Inositol. 1D-myo-Inositol 3-phosphate + H2O <=> myo-Inositol + Orthophosphate (R01187, EC 3.1.3.25). Catalysed by myo-inositol-1(or 4)-monophosphatase: GBA63_02665, GBA63_05270.
- Inositol 1-phosphate => myo-Inositol. Inositol 1-phosphate + H2O <=> myo-Inositol + Orthophosphate (R01185, EC 3.1.3.25). Catalysed by myo-inositol-1(or 4)-monophosphatase: GBA63_02665, GBA63_05270.
- myo-Inositol <=> 2,4,6/3,5-Pentahydroxycyclohexanone. myo-Inositol + NAD+ <=> 2,4,6/3,5-Pentahydroxycyclohexanone + NADH + H+ (R01183, EC 1.1.1.18). Catalysed by myo-inositol 2-dehydrogenase / D-chiro-inositol 1-dehydrogenase: GBA63_18075, GBA63_18115.
- 2,4,6/3,5-Pentahydroxycyclohexanone <=> 3D-3,5/4-Trihydroxycyclohexane-1,2-dione. 2,4,6/3,5-Pentahydroxycyclohexanone <=> 3D-3,5/4-Trihydroxycyclohexane-1,2-dione + H2O (R02782, EC 4.2.1.44). Catalysed by inosose dehydratase: GBA63_18110, GBA63_18435.
- 3D-3,5/4-Trihydroxycyclohexane-1,2-dione => 5-Deoxy-D-glucuronate. 3D-3,5/4-Trihydroxycyclohexane-1,2-dione + H2O <=> 5-Deoxy-D-glucuronate (R08603, EC 3.7.1.22). Catalysed by 3D-(3,5/4)-trihydroxycyclohexane-1,2-dione acylhydrolase (decyclizing): iolD (GBA63_18105).
- 5-Deoxy-D-glucuronate <=> 2-Deoxy-5-keto-D-gluconic acid (R08503, EC 5.3.1.30). Catalysed by 5-deoxy-glucuronate isomerase: iolB (GBA63_18100).
- 2-Deoxy-5-keto-D-gluconic acid => 2-Deoxy-5-keto-D-gluconic acid 6-phosphate. 2-Deoxy-5-keto-D-gluconic acid + ATP <=> 2-Deoxy-5-keto-D-gluconic acid 6-phosphate + ADP (R05661, EC 2.7.1.92). Catalysed by 5-dehydro-2-deoxygluconokinase: iolC (GBA63_18120).
- 3-Oxopropanoate => Acetyl-CoA. 3-Oxopropanoate + CoA + NAD+ <=> Acetyl-CoA + CO2 + NADH + H+ (R00705, EC 1.2.1.18, 1.2.1.27). Catalysed by malonate-semialdehyde dehydrogenase (acetylating) / methylmalonate-semialdehyde dehydrogenase: mmsA (GBA63_15120), mmsA (GBA63_18095).
- 3-Oxopropanoate => Acetyl-CoA. 3-Oxopropanoate + CoA + NADP+ <=> Acetyl-CoA + CO2 + NADPH + H+ (R00706, EC 1.2.1.18). Catalysed by malonate-semialdehyde dehydrogenase (acetylating) / methylmalonate-semialdehyde dehydrogenase: mmsA.
- Glycerone phosphate => D-Glyceraldehyde 3-phosphate. D-Glyceraldehyde 3-phosphate <=> Glycerone phosphate (R01015, EC 5.3.1.1). Catalysed by triosephosphate isomerase (TIM): GBA63_12820.
- myo-Inositol 4-phosphate => myo-Inositol. myo-Inositol 4-phosphate + H2O <=> myo-Inositol + Orthophosphate (R01186, EC 3.1.3.25). Catalysed by myo-inositol-1(or 4)-monophosphatase: GBA63_02665, GBA63_05270.
- 1D-chiro-Inositol <=> 1-Keto-D-chiro-inositol. 1D-chiro-Inositol + NAD+ <=> 1-Keto-D-chiro-inositol + NADH + H+ (R09951, EC 1.1.1.369). Catalysed by myo-inositol 2-dehydrogenase / D-chiro-inositol 1-dehydrogenase: GBA63_18075, GBA63_18115.
